EMBL GEMs Thermodesulfovibrio yellowstonii DSM 11347: Nucleotide Metabolism
Organism: Thermodesulfovibrio yellowstonii DSM 11347
3 reactions and 3 genes.
The model file names no subsystems; reactions are grouped by the subsystem or pathway that their identifiers have in BiGG, VMH, KEGG or MetaCyc, so a group may be only a fragment of its pathway.

reaction | equation | compartment | EC | gene rule | PMID
Adenylate kinase (Inorganic triphosphate) | AMP + Inorganic triphosphate <=> ADP + Diphosphate | cytosol | 2.7.4.3 | YP_002249627.1 | -
CTP synthase  NH3 | ATP + Ammonium + UTP => ADP + CTP + 2 H+ + Phosphate | cytosol | 6.3.4.2 | YP_002247864.1 | -
5-Methylcytosine aminohydrolase | H+ + H2O + 5-Methylcytosine <=> Ammonium + Thymine | cytosol | 3.5.4.1 | YP_002249189.1 | -

Genes: YP_002249627.1, YP_002247864.1, YP_002249189.1